Iron uptake and transport in root vascular system

Organism: Avena sativa
Source: Plant Reactome R-ASA-9025727; GO: iron ion transport (GO:0006826)

Inferred computationally, by protein orthology, from the curated rice pathway; names of forms and residue numbers follow that pathway's proteins.

Part of: Response to iron deficiency

Steps (the source gives no order; links and order are inferred where one step's product is used by another), forming a cycle whose starting point here is arbitrary:

1. Fe(III)-DMA influx through YSL15 membrane transporter
Reaction: Fe(III)-DMA [extracellular region] → Fe(III)-DMA [cytosol]
Where:
  Fe(III)-DMA = complex of 2'-deoxymugineic acid, Fe3+
Next: step 2

2. Export of Fe(III)-DMA from xylem cell to extracellular space
Reaction: Fe(III)-DMA [cytosol] → Fe(III)-DMA [extracellular region]
Next: step 1, step 3, step 4

3. Fe(III)-DMA influx through YSL16 membrane transporter
Reaction: Fe(III)-DMA [extracellular region] → Fe(III)-DMA [cytosol]
Enzyme or catalyst: Homologues of YSL16 [plasma membrane], iron chelate transmembrane transporter activity
Where:
  Homologues of YSL16 = any of AVESA.00001b.r3.2Dg0001630, AVESA.00001b.r3.2Cg0002416, AVESA.00001b.r3.2Ag0001696
Next: step 2

4. Import of Fe(III)-DMA from extracellular space to phloem cell
Reaction: Fe(III)-DMA [extracellular region] → Fe(III)-DMA [cytosol]
Next: step 2

5. Export of Fe(II)-NA from xylem cell to extracellular space
Reaction: Fe(II)-NA [cytosol] → Fe(II)-NA [extracellular region]
Where:
  Fe(II)-NA = complex of nicotianamine, Fe2+
  nicotianamine = (S,S,S)-nicotianamine
Next: step 6

6. Import of Fe(II)-NA from extracelluar space to phloem cell
Reaction: Fe(II)-NA [extracellular region] → Fe(II)-NA [cytosol]
Enzyme or catalyst: Homologues of YSL2 [plasma membrane], iron-nicotianamine transmembrane transporter activity
Where:
  Homologues of YSL2 = any of AVESA.00001b.r3.6Cg0003304, AVESA.00001b.r3.6Dg0000982, AVESA.00001b.r3.6Ag0001305
Next: step 5

7. DMA efflux mediated by TOM1
Reaction: 2'-deoxymugineic acid [cytosol] → 2'-deoxymugineic acid [extracellular region]
Enzyme or catalyst: Homologues of TOM1 [plasma membrane], transmembrane transporter activity
Where:
  Homologues of TOM1 = any of AVESA.00001b.r3.4Ag0000547, AVESA.00001b.r3.7Cg0001823, AVESA.00001b.r3.4Dg0000899
Follows, from another pathway: Synthesis of DMA (in Mugineic acid biosynthesis)

8. Fe(II) influx through IRT1 membrane transporter
Reaction: Fe2+ [extracellular region] → Fe2+ [cytosol]

9. Fe(II) influx through IRT2 membrane transporter
Reaction: Fe2+ [extracellular region] → Fe2+ [cytosol]
Enzyme or catalyst: Homologues of IRT1 [plasma membrane], zinc ion transmembrane transporter activity
Where:
  Homologues of IRT1 = any of AVESA.00001b.r3.4Dg0001475, AVESA.00001b.r3.7Cg0001199

10. Fe(II) influx through NRAMP1 membrane transporter
Reaction: Fe2+ [extracellular region] → Fe2+ [cytosol]
Enzyme or catalyst: AVESA.00001b.r3.2Cg0001265 [plasma membrane], iron ion transmembrane transporter activity

11. Export of Fe(II) from xylem cell to extracellular space
Reaction: Fe2+ [cytosol] → Fe2+ [extracellular region]

12. Import of Fe(II) from extracellular space to phloem cell
Reaction: Fe2+ [extracellular region] → Fe2+ [cytosol]
Enzyme or catalyst: Homologues of IRT1 [plasma membrane], zinc ion transmembrane transporter activity

13. DMA efflux mediated by TOM2
Reaction: 2'-deoxymugineic acid [cytosol] → 2'-deoxymugineic acid [extracellular region]
Enzyme or catalyst: Homologues of TOM2 [plasma membrane], transmembrane transporter activity
Where:
  Homologues of TOM2 = any of AVESA.00001b.r3.5Dg0001431, AVESA.00001b.r3.5Cg0001376, AVESA.00001b.r3.5Ag0001850
Follows, from another pathway: Synthesis of DMA (in Mugineic acid biosynthesis)

Members (15): AVESA.00001b.r3.2Ag0001696, AVESA.00001b.r3.2Cg0001265, AVESA.00001b.r3.2Cg0002416, AVESA.00001b.r3.2Dg0001630, AVESA.00001b.r3.4Ag0000547, AVESA.00001b.r3.4Dg0000899, AVESA.00001b.r3.4Dg0001475, AVESA.00001b.r3.5Ag0001850, AVESA.00001b.r3.5Cg0001376, AVESA.00001b.r3.5Dg0001431, AVESA.00001b.r3.6Ag0001305, AVESA.00001b.r3.6Cg0003304, AVESA.00001b.r3.6Dg0000982, AVESA.00001b.r3.7Cg0001199, AVESA.00001b.r3.7Cg0001823